# Arginine and proline metabolism - Pseudohongiella spirulinae
KEGG pathway pspi00330
Organism: Pseudohongiella spirulinae (Prokaryotes > Bacteria > other Gammaproteobacteria > Pseudohongiella)
The steps and any description are KEGG's general ones. This genome's genes are matched to them by orthology.
Class: Metabolism > Amino acid metabolism

Polyamine biosynthesis, arginine => agmatine => putrescine => spermidine (module M00133, complete in this genome)
(1) L-Arginine => Agmatine. L-Arginine <=> Agmatine + CO2 (R00566, EC 4.1.1.19). Catalysed by arginine decarboxylase: PS2015_881.
(2) Agmatine => Putrescine. Agmatine + H2O <=> Putrescine + Urea (R01157, EC 3.5.3.11). Catalysed by agmatinase: PS2015_882.
(3) New starting compound: S-Adenosyl-L-methionine => S-Adenosylmethioninamine. S-Adenosyl-L-methionine + H+ <=> S-Adenosylmethioninamine + CO2 (R00178, EC 4.1.1.50). Catalysed by S-adenosylmethionine decarboxylase: PS2015_813.
(4) S-Adenosylmethioninamine + Putrescine => Spermidine. S-Adenosylmethioninamine + Putrescine <=> 5'-Methylthioadenosine + Spermidine (R01920, EC 2.5.1.16). Catalysed by spermidine synthase: PS2015_801, PS2015_812.

Proline biosynthesis, glutamate => proline (module M00015, complete in this genome)
(1) L-Glutamate => L-Glutamyl 5-phosphate. ATP + L-Glutamate <=> ADP + L-Glutamyl 5-phosphate (R00239, EC 2.7.2.11). Catalysed by glutamate 5-kinase: PS2015_2084.
(2) L-Glutamyl 5-phosphate => L-Glutamate 5-semialdehyde. L-Glutamate 5-semialdehyde + Orthophosphate + NADP+ <=> L-Glutamyl 5-phosphate + NADPH + H+ (R03313, EC 1.2.1.41). Catalysed by glutamate-5-semialdehyde dehydrogenase: PS2015_2178.
(3) L-Glutamate 5-semialdehyde <=> (S)-1-Pyrroline-5-carboxylate. L-Glutamate 5-semialdehyde <=> (S)-1-Pyrroline-5-carboxylate + H2O (R03314). Non-enzymatic.
(4) (S)-1-Pyrroline-5-carboxylate <=> L-Proline. L-Proline + NADP+ <=> (S)-1-Pyrroline-5-carboxylate + NADPH + H+ (R01251, EC 1.5.1.2). Catalysed by pyrroline-5-carboxylate reductase: PS2015_158.

Proline degradation, proline => glutamate (module M00970, complete in this genome)
(1) L-Proline => (S)-1-Pyrroline-5-carboxylate. L-Proline + Quinone <=> (S)-1-Pyrroline-5-carboxylate + Hydroquinone (R01253, EC 1.5.5.2). Catalysed by RHH-type transcriptional regulator, proline utilization regulon repressor / proline dehydrogenase / delta 1-pyrroline-5-carboxylate dehydrogenase: PS2015_876.
(2) (S)-1-Pyrroline-5-carboxylate <=> L-Glutamate 5-semialdehyde. L-Glutamate 5-semialdehyde <=> (S)-1-Pyrroline-5-carboxylate + H2O (R03314). Non-enzymatic.
(3) L-Glutamate 5-semialdehyde => L-Glutamate. L-Glutamate 5-semialdehyde + NADP+ + H2O <=> L-Glutamate + NADPH + H+ (R13148, EC 1.2.1.88). Catalysed by RHH-type transcriptional regulator, proline utilization regulon repressor / proline dehydrogenase / delta 1-pyrroline-5-carboxylate dehydrogenase: PS2015_876.

GABA biosynthesis, eukaryotes, putrescine => GABA (module M00135, partly present)
(1) Putrescine => N-Acetylputrescine. Reaction R01156. No gene is listed for this step.
(2) N-Acetylputrescine => N4-Acetylaminobutanal. N-Acetylputrescine + H2O + Oxygen <=> N4-Acetylaminobutanal + Ammonia + Hydrogen peroxide (R04025, EC 1.4.3.4). Catalysed by monoamine oxidase: PS2015_1333.
(3) N4-Acetylaminobutanal => 4-Acetamidobutanoate. N4-Acetylaminobutanal + NAD+ + H2O <=> 4-Acetamidobutanoate + NADH + H+ (R05050, EC 1.2.1.3). Catalysed by aldehyde dehydrogenase (NAD+): PS2015_553.
(4) 4-Acetamidobutanoate => 4-Aminobutanoate. Reaction R01987. No gene is listed for this step.

Further reactions
(S)-1-Pyrroline-5-carboxylate <=> L-Proline. L-Proline + NAD+ <=> (S)-1-Pyrroline-5-carboxylate + NADH + H+ (R01248, EC 1.5.1.2). Catalysed by pyrroline-5-carboxylate reductase: PS2015_158.
L-Ornithine => Putrescine. L-Ornithine <=> Putrescine + CO2 (R00670, EC 4.1.1.17). Catalysed by ornithine decarboxylase: PS2015_658.
4-Guanidinobutanamide => 4-Guanidinobutanoate. 4-Guanidinobutanamide + H2O <=> 4-Guanidinobutanoate + Ammonia (R03180, EC 3.5.1.4). Catalysed by amidase: PS2015_1068, PS2015_1355, PS2015_2531, PS2015_2592.
4-Aminobutyraldehyde => 4-Aminobutanoate. 4-Aminobutyraldehyde + NADP+ + H2O <=> 4-Aminobutanoate + NADPH + H+ (R01986, EC 1.2.1.3). Catalysed by aldehyde dehydrogenase (NAD+): PS2015_553.
4-Aminobutyraldehyde => 4-Aminobutanoate. 4-Aminobutyraldehyde + NAD+ + H2O <=> 4-Aminobutanoate + NADH + H+ (R02549, EC 1.2.1.3). Catalysed by aldehyde dehydrogenase (NAD+): PS2015_553.
Creatinine => N-Methylhydantoin. Creatinine + H2O <=> N-Methylhydantoin + Ammonia (R02922, EC 3.5.4.21). Catalysed by cytosine/creatinine deaminase: PS2015_276.
L-Glutamate 5-semialdehyde => L-Glutamate. L-Glutamate 5-semialdehyde + NAD+ + H2O <=> L-Glutamate + NADH + H+ (R00245, EC 1.2.1.88). Catalysed by RHH-type transcriptional regulator, proline utilization regulon repressor / proline dehydrogenase / delta 1-pyrroline-5-carboxylate dehydrogenase: PS2015_876.
(S)-1-Pyrroline-5-carboxylate => L-Glutamate. (S)-1-Pyrroline-5-carboxylate + NAD+ + 2 H2O <=> L-Glutamate + NADH + H+ (R00707, EC 1.2.1.88). Catalysed by RHH-type transcriptional regulator, proline utilization regulon repressor / proline dehydrogenase / delta 1-pyrroline-5-carboxylate dehydrogenase: PS2015_876.
L-1-Pyrroline-3-hydroxy-5-carboxylate => Hydroxyproline. Hydroxyproline + NAD+ <=> L-1-Pyrroline-3-hydroxy-5-carboxylate + NADH + H+ (R03291, EC 1.5.1.2). Catalysed by pyrroline-5-carboxylate reductase: PS2015_158.
L-1-Pyrroline-3-hydroxy-5-carboxylate => Hydroxyproline. Hydroxyproline + NADP+ <=> L-1-Pyrroline-3-hydroxy-5-carboxylate + NADPH + H+ (R03293, EC 1.5.1.2). Catalysed by pyrroline-5-carboxylate reductase: PS2015_158.
L-4-Hydroxyglutamate semialdehyde => L-erythro-4-Hydroxyglutamate. L-erythro-4-Hydroxyglutamate + NADH + H+ <=> L-4-Hydroxyglutamate semialdehyde + NAD+ + H2O (R05051, EC 1.2.1.88). Catalysed by RHH-type transcriptional regulator, proline utilization regulon repressor / proline dehydrogenase / delta 1-pyrroline-5-carboxylate dehydrogenase: PS2015_876.
L-erythro-4-Hydroxyglutamate => (4R)-4-Hydroxy-2-oxoglutarate. L-erythro-4-Hydroxyglutamate + 2-Oxoglutarate <=> (4R)-4-Hydroxy-2-oxoglutarate + L-Glutamate (R05052, EC 2.6.1.1). Catalysed by aspartate aminotransferase: PS2015_2076.
L-erythro-4-Hydroxyglutamate => (4R)-4-Hydroxy-2-oxoglutarate. D-Aspartate + (4R)-4-Hydroxy-2-oxoglutarate <=> Oxaloacetate + L-erythro-4-Hydroxyglutamate (R05053, EC 2.6.1.21). Catalysed by D-alanine transaminase: PS2015_2871.
L-1-Pyrroline-3-hydroxy-5-carboxylate => L-erythro-4-Hydroxyglutamate. L-1-Pyrroline-3-hydroxy-5-carboxylate + NAD+ + 2 H2O <=> L-erythro-4-Hydroxyglutamate + NADH + H+ (R04444, EC 1.2.1.88). Catalysed by RHH-type transcriptional regulator, proline utilization regulon repressor / proline dehydrogenase / delta 1-pyrroline-5-carboxylate dehydrogenase: PS2015_876.
L-1-Pyrroline-3-hydroxy-5-carboxylate => L-erythro-4-Hydroxyglutamate. L-1-Pyrroline-3-hydroxy-5-carboxylate + NADP+ + 2 H2O <=> L-erythro-4-Hydroxyglutamate + NADPH + H+ (R04445, EC 1.2.1.88). Catalysed by RHH-type transcriptional regulator, proline utilization regulon repressor / proline dehydrogenase / delta 1-pyrroline-5-carboxylate dehydrogenase: PS2015_876.
Peptide => L-Proline. Peptide + H2O <=> L-Proline + Peptide (R00135, EC 3.4.11.5). Catalysed by proline iminopeptidase: PS2015_2809, PS2015_941.

Modules complete in this genome
Polyamine biosynthesis, arginine => agmatine => putrescine => spermidine (M00133)
Proline biosynthesis, glutamate => proline (M00015)
Proline degradation, proline => glutamate (M00970)
